# ABC transporters - Perognathus longimembris pacificus (Pacific pocket mouse)
KEGG pathway plop02010
Organism: Perognathus longimembris pacificus (Pacific pocket mouse) (Eukaryotes > Animals > Mammals > Rodents)
Projected from a reference pathway through KEGG orthologs, so not all of it need apply to this organism.
Class: Environmental Information Processing > Membrane transport

[Genes]
  Cftr (125345484): cystic fibrosis transmembrane conductance regulator [K05031; EC 5.6.1.6]
  Abcc8 (125361636): ATP-binding cassette subfamily C (CFTR/MRP) member 8 [K05032]
  Abcc9 (125342844): LOW QUALITY PROTEIN: ATP-binding cassette sub-family C member 9 [K05033]
  Abca1 (125346139): ATP-binding cassette, subfamily A (ABC1), member 1 [K05641]
  Abca2 (125353427): ATP-binding cassette, subfamily A (ABC1), member 2 [K05642]
  125340533: ATP-binding cassette sub-family A member 17-like [K05643]
  Abca4 (125355750): ATP-binding cassette, subfamily A (ABC1), member 4 [K05644]
  Abca7 (125348514): ATP-binding cassette, subfamily A (ABC1), member 7 [K05645]
  Abca12 (125349910): ATP-binding cassette, subfamily A (ABC1), member 12 [K05646]
  Abca13 (125346744): ATP binding cassette, subfamily A (ABC1), member 13 [K05647]
  Abca5 (125365257): ATP-binding cassette, subfamily A (ABC1), member 5 [K05648]
  125365534: ATP-binding cassette, subfamily A (ABC1), member 6 [K05649]
  125365235: ATP-binding cassette, subfamily A (ABC1), member 8 [K05650]
  Abca9 (125365234): ATP-binding cassette, subfamily A (ABC1), member 9 [K05651]
  Tap1 (125353513): ATP-binding cassette, subfamily B (MDR/TAP), member 2 [K05653; EC 7.4.2.14]
  Tap2 (125352721): ATP-binding cassette, subfamily B (MDR/TAP), member 3 [K05654; EC 7.4.2.14]
  Abcb8 (125347320): ATP-binding cassette, subfamily B (MDR/TAP), member 8 [K05655]
  Abcb9 (125349186): ATP-binding cassette, subfamily B (MDR/TAP), member 9 [K05656]
  Abcb10 (125367236): ATP-binding cassette, subfamily B (MDR/TAP), member 10 [K05657]
  125346970: ATP-dependent translocase ABCB1-like isoform X1 [K05658; EC 7.6.2.2]
  Abcb4 (125346969): phosphatidylcholine translocator ABCB4 isoform X1 [K05659; EC 7.6.2.2]
  Abcb5 (125345797): ATP-binding cassette, subfamily B (MDR/TAP), member 5 [K05660]
  Abcb6 (125350282): ATP-binding cassette, subfamily B (MDR/TAP), member 6 [K05661]
  Abcb7 (125342934): ATP-binding cassette, subfamily B (MDR/TAP), member 7 [K05662]
  Abcb11 (125349987): bile salt export pump isoform X1 [K05664]
  Abcc1 (125340300): ATP-binding cassette, subfamily C (CFTR/MRP), member 1 [K05665; EC 7.6.2.3]
  Abcc2 (125346172): ATP-binding cassette sub-family C member 2 [K05666]
  Abcc3 (125366250): ATP-binding cassette sub-family C member 3 [K05667]
  Abcc5 (125351919): ATP-binding cassette, subfamily C (CFTR/MRP), member 5 [K05668]
  Abcc6 (125340301): ATP-binding cassette, subfamily C (CFTR/MRP), member 6 [K05669]
  Abcc12 (125357991): ATP-binding cassette, subfamily C (CFTR/MRP), member 12 [K05672]
  Abcc4 (125348168): ATP-binding cassette sub-family C member 4 [K05673]
  Abcc10 (125352555): ATP-binding cassette, subfamily C (CFTR/MRP), member 10 [K05674]
  Abcd1 (125343652): ATP-binding cassette sub-family D member 1 [K05675; EC 7.6.2.4]
  Abcd2 (125366058): ATP-binding cassette sub-family D member 2 isoform X1 [K05676; EC 7.6.2.4]
  Abcd3 (125355566): ATP-binding cassette sub-family D member 3 isoform X1 [K05677; EC 7.6.2.4]
  Abcd4 (125363166): lysosomal cobalamin transporter ABCD4 isoform X1 [K05678; EC 7.6.2.8]
  Abcg1 (125351433): ATP-binding cassette, subfamily G (WHITE), member 1 [K05679]
  Abcg4 (125349647): ATP-binding cassette, subfamily G (WHITE), member 4 [K05680]
  Abcg2 (125364892): broad substrate specificity ATP-binding cassette transporter ABCG2 isoform X1 [K05681]
  Abcg5 (125356500): ATP-binding cassette sub-family G member 5 isoform X1 [K05683]
  Abcg8 (125356499): ATP-binding cassette sub-family G member 8 isoform X1 [K05684]
  Defb1 (125339703): beta-defensin 1 [K23125]
